(R)-pantothenate biosynthesis in Brevundimonas lenta

Class: Cofactor biosynthesis. Proteins placed by automatic annotation (unreviewed entries).

Sub-pathway: (R)-pantoate from 3-methyl-2-oxobutanoate
Step 1 of 2: 3-methyl-2-oxobutanoate hydroxymethyltransferase (EC 2.1.2.11). Genes: panB (GGR12_002012, A0A7W6JFF6)
  (6R)-5,10-methylene-5,6,7,8-tetrahydrofolate + 3-methyl-2-oxobutanoate + H2O = 2-dehydropantoate + (6S)-5,6,7,8-tetrahydrofolate [RHEA:11824]

Sub-pathway: beta-alanine from L-aspartate
Step 1 of 1: aspartate 1-decarboxylase (EC 4.1.1.11). Genes: panD (GGR12_001174, A0A7W6NNG7)
  L-aspartate + H(+) = beta-alanine + CO2 [RHEA:19497]

Sub-pathway: (R)-pantothenate from (R)-pantoate and beta-alanine
Step 1 of 1: pantoate--beta-alanine ligase (AMP-forming) (EC 6.3.2.1). Genes: panC (GGR12_001980, A0A7W6JDG9)
  (R)-pantoate + beta-alanine + ATP = (R)-pantothenate + AMP + diphosphate + H(+) [RHEA:10912]
